Ubiquinone and other terpenoid-quinone biosynthesis - Limosilactobacillus panis
KEGG pathway lpas00130
Organism: Limosilactobacillus panis (Prokaryotes > Bacteria > Bacilli > Limosilactobacillus)
Projected from a reference pathway through KEGG orthologs, so not all of it need apply to this organism.
Class: Metabolism > Metabolism of cofactors and vitamins

## Menaquinone biosynthesis, chorismate (+ polyprenyl-PP) => menaquinol (module M00116, partly present)
1. Chorismate <=> Isochorismate. Reaction R01717. No gene is listed for this step.
2. Isochorismate => 2-Succinyl-5-enolpyruvyl-6-hydroxy-3-cyclohexene-1-carboxylate. Reaction R08165. No gene is listed for this step.
3. 2-Succinyl-5-enolpyruvyl-6-hydroxy-3-cyclohexene-1-carboxylate => (1R,6R)-6-Hydroxy-2-succinylcyclohexa-2,4-diene-1-carboxylate. Reaction R08166. No gene is listed for this step.
4. (1R,6R)-6-Hydroxy-2-succinylcyclohexa-2,4-diene-1-carboxylate => 2-Succinylbenzoate. Reaction R04031. No gene is listed for this step.
5. 2-Succinylbenzoate => 2-Succinylbenzoyl-CoA. ATP + 2-Succinylbenzoate + CoA <=> AMP + Diphosphate + 2-Succinylbenzoyl-CoA (R04030, EC 6.2.1.26). Catalysed by o-succinylbenzoate---CoA ligase: KZE55_01120.
6. 2-Succinylbenzoyl-CoA <=> 1,4-Dihydroxy-2-naphthoyl-CoA. 2-Succinylbenzoyl-CoA <=> 1,4-Dihydroxy-2-naphthoyl-CoA + H2O (R07263, EC 4.1.3.36). Catalysed by naphthoate synthase: menB (KZE55_01115).
7. 1,4-Dihydroxy-2-naphthoyl-CoA => 1,4-Dihydroxy-2-naphthoate. 1,4-Dihydroxy-2-naphthoyl-CoA + H2O <=> 1,4-Dihydroxy-2-naphthoate + CoA (R07262, EC 3.1.2.28). Catalysed by 1,4-dihydroxy-2-naphthoyl-CoA hydrolase: KZE55_01110.
8. 1,4-Dihydroxy-2-naphthoate + all-trans-Polyprenyl diphosphate => Demethylmenaquinol. all-trans-Polyprenyl diphosphate + 1,4-Dihydroxy-2-naphthoate <=> Demethylmenaquinol + Diphosphate + CO2 (R10757, EC 2.5.1.74). Catalysed by 1,4-dihydroxy-2-naphthoate polyprenyltransferase: KZE55_02500.
9. Demethylmenaquinol => Menaquinol. Demethylmenaquinol + S-Adenosyl-L-methionine <=> Menaquinol + S-Adenosyl-L-homocysteine (R09736, EC 2.1.1.163). Catalysed by demethylmenaquinone methyltransferase / 2-methoxy-6-polyprenyl-1,4-benzoquinol methylase: ubiE (KZE55_05425).

## Further reactions
- 2-Methoxy-6-all-trans-polyprenyl-1,4-benzoquinol => 5-Methoxy-2-methyl-3-(all-trans-polyprenyl)benzene-1,4-diol. S-Adenosyl-L-methionine + 2-Methoxy-6-all-trans-polyprenyl-1,4-benzoquinol <=> S-Adenosyl-L-homocysteine + 5-Methoxy-2-methyl-3-(all-trans-polyprenyl)benzene-1,4-diol (R09737, EC 2.1.1.201). Catalysed by demethylmenaquinone methyltransferase / 2-methoxy-6-polyprenyl-1,4-benzoquinol methylase: ubiE.
- 2-Polyprenyl-6-methoxy-1,4-benzoquinone + S-Adenosyl-L-methionine <=> 2-Polyprenyl-3-methyl-6-methoxy-1,4-benzoquinone + S-Adenosyl-L-homocysteine (R08774). Catalysed by demethylmenaquinone methyltransferase / 2-methoxy-6-polyprenyl-1,4-benzoquinol methylase: ubiE.
